Cell cycle organisation > mitosis and meiosis > sister chromatid separation > cohesin loading
Lupinus albus, MapMan bin assignment (PLAZA 5.0)

Identifier: 13.3.4.2
Parent bin: Cell cycle organisation > mitosis and meiosis > sister chromatid separation
Child terms with annotated genes: Cell cycle organisation > mitosis and meiosis > sister chromatid separation > cohesin loading > SCC2-SCC4 adherin complex (2); Cell cycle organisation > mitosis and meiosis > sister chromatid separation > cohesin loading > adherin-recruiting kinase (CDC7) (1)

Cell cycle organisation > mitosis and meiosis > sister chromatid separation > cohesin loading > SCC2-SCC4 adherin complex (2):
Lalb_Chr06g0175001, Lalb_Chr10g0103951

Cell cycle organisation > mitosis and meiosis > sister chromatid separation > cohesin loading > adherin-recruiting kinase (CDC7) (1):
Lalb_Chr12g0210541
